# Fatty acid degradation - Pseudomonas putida DOT-T1E
KEGG pathway ppx00071
Organism: Pseudomonas putida DOT-T1E (Prokaryotes > Bacteria > other Gammaproteobacteria > Pseudomonas)
Projected from a reference pathway through KEGG orthologs, so not all of it need apply to this organism.
Class: Metabolism > Lipid metabolism

[beta-Oxidation (module M00087, complete in this genome)]
(1) Palmitoyl-CoA => trans-Hexadec-2-enoyl-CoA. Palmitoyl-CoA + FAD <=> trans-Hexadec-2-enoyl-CoA + FADH2 (R01279, EC 1.3.8.7, 1.3.99.-). Catalysed by acyl-CoA dehydrogenase: T1E_5242, acdA (T1E_1728); acyl-CoA dehydrogenase: fadE (T1E_1509).
(2) trans-Hexadec-2-enoyl-CoA <=> (S)-3-Hydroxyhexadecanoyl-CoA. (S)-3-Hydroxyhexadecanoyl-CoA <=> trans-Hexadec-2-enoyl-CoA + H2O (R04738, EC 4.2.1.17). Catalysed by enoyl-CoA hydratase: T1E_5589, T1E_0546, T1E_5451, T1E_5533; 3-hydroxyacyl-CoA dehydrogenase / enoyl-CoA hydratase / 3-hydroxybutyryl-CoA epimerase / enoyl-CoA isomerase: fadB (T1E_0604).
(3) (S)-3-Hydroxyhexadecanoyl-CoA <=> 3-Oxopalmitoyl-CoA. (S)-3-Hydroxyhexadecanoyl-CoA + NAD+ <=> 3-Oxopalmitoyl-CoA + NADH + H+ (R04737, EC 1.1.1.35). Catalysed by 3-hydroxyacyl-CoA dehydrogenase / enoyl-CoA hydratase / 3-hydroxybutyryl-CoA epimerase / enoyl-CoA isomerase: fadB.
(4) 3-Oxopalmitoyl-CoA <=> Tetradecanoyl-CoA + Acetyl-CoA. Tetradecanoyl-CoA + Acetyl-CoA <=> CoA + 3-Oxopalmitoyl-CoA (R03991, EC 2.3.1.16). Catalysed by acetyl-CoA acyltransferase: pkt3 (T1E_3602), fadA (T1E_0605).
(5) Tetradecanoyl-CoA => trans-Tetradec-2-enoyl-CoA. Tetradecanoyl-CoA + FAD <=> trans-Tetradec-2-enoyl-CoA + FADH2 (R03990, EC 1.3.8.7, 1.3.99.-). Catalysed by acyl-CoA dehydrogenase: T1E_5242, acdA; acyl-CoA dehydrogenase: fadE.
(6) trans-Tetradec-2-enoyl-CoA <=> (S)-3-Hydroxytetradecanoyl-CoA. (S)-3-Hydroxytetradecanoyl-CoA <=> trans-Tetradec-2-enoyl-CoA + H2O (R04740, EC 4.2.1.17). Catalysed by enoyl-CoA hydratase: T1E_5589, T1E_0546, T1E_5451, T1E_5533; 3-hydroxyacyl-CoA dehydrogenase / enoyl-CoA hydratase / 3-hydroxybutyryl-CoA epimerase / enoyl-CoA isomerase: fadB.
(7) (S)-3-Hydroxytetradecanoyl-CoA <=> 3-Oxotetradecanoyl-CoA. (S)-3-Hydroxytetradecanoyl-CoA + NAD+ <=> 3-Oxotetradecanoyl-CoA + NADH (R04739, EC 1.1.1.35). Catalysed by 3-hydroxyacyl-CoA dehydrogenase / enoyl-CoA hydratase / 3-hydroxybutyryl-CoA epimerase / enoyl-CoA isomerase: fadB.
(8) 3-Oxotetradecanoyl-CoA <=> Lauroyl-CoA + Acetyl-CoA. Lauroyl-CoA + Acetyl-CoA <=> CoA + 3-Oxotetradecanoyl-CoA (R03858, EC 2.3.1.16). Catalysed by acetyl-CoA acyltransferase: pkt3, fadA.
(9) Lauroyl-CoA => 2-trans-Dodecenoyl-CoA. Lauroyl-CoA + FAD <=> 2-trans-Dodecenoyl-CoA + FADH2 (R03857, EC 1.3.8.7, 1.3.99.-). Catalysed by acyl-CoA dehydrogenase: T1E_5242, acdA; acyl-CoA dehydrogenase: fadE.
(10) 2-trans-Dodecenoyl-CoA <=> (S)-3-Hydroxydodecanoyl-CoA. (S)-3-Hydroxydodecanoyl-CoA <=> 2-trans-Dodecenoyl-CoA + H2O (R04170, EC 4.2.1.17). Catalysed by enoyl-CoA hydratase: T1E_5589, T1E_0546, T1E_5451, T1E_5533; 3-hydroxyacyl-CoA dehydrogenase / enoyl-CoA hydratase / 3-hydroxybutyryl-CoA epimerase / enoyl-CoA isomerase: fadB.
(11) (S)-3-Hydroxydodecanoyl-CoA <=> 3-Oxododecanoyl-CoA. (S)-3-Hydroxydodecanoyl-CoA + NAD+ <=> 3-Oxododecanoyl-CoA + NADH + H+ (R04741, EC 1.1.1.35). Catalysed by 3-hydroxyacyl-CoA dehydrogenase / enoyl-CoA hydratase / 3-hydroxybutyryl-CoA epimerase / enoyl-CoA isomerase: fadB.
(12) 3-Oxododecanoyl-CoA <=> Decanoyl-CoA + Acetyl-CoA. Decanoyl-CoA + Acetyl-CoA <=> CoA + 3-Oxododecanoyl-CoA (R04742, EC 2.3.1.16). Catalysed by acetyl-CoA acyltransferase: pkt3, fadA.
(13) Decanoyl-CoA => trans-Dec-2-enoyl-CoA. Decanoyl-CoA + FAD <=> trans-Dec-2-enoyl-CoA + FADH2 (R04754, EC 1.3.8.7, 1.3.99.-). Catalysed by acyl-CoA dehydrogenase: T1E_5242, acdA; acyl-CoA dehydrogenase: fadE.
(14) trans-Dec-2-enoyl-CoA <=> (S)-Hydroxydecanoyl-CoA. (S)-Hydroxydecanoyl-CoA <=> trans-Dec-2-enoyl-CoA + H2O (R04744, EC 4.2.1.17). Catalysed by enoyl-CoA hydratase: T1E_5589, T1E_0546, T1E_5451, T1E_5533; 3-hydroxyacyl-CoA dehydrogenase / enoyl-CoA hydratase / 3-hydroxybutyryl-CoA epimerase / enoyl-CoA isomerase: fadB.
(15) (S)-Hydroxydecanoyl-CoA <=> 3-Oxodecanoyl-CoA. Reaction R04743. No gene is listed for this step.
(16) 3-Oxodecanoyl-CoA <=> Octanoyl-CoA + Acetyl-CoA. Octanoyl-CoA + Acetyl-CoA <=> CoA + 3-Oxodecanoyl-CoA (R03778, EC 2.3.1.16). Catalysed by acetyl-CoA acyltransferase: pkt3, fadA.
(17) Octanoyl-CoA => trans-Oct-2-enoyl-CoA. Octanoyl-CoA + FAD <=> trans-Oct-2-enoyl-CoA + FADH2 (R03777, EC 1.3.8.7, 1.3.99.-). Catalysed by acyl-CoA dehydrogenase: T1E_5242, acdA; acyl-CoA dehydrogenase: fadE.
(18) trans-Oct-2-enoyl-CoA <=> (S)-3-Hydroxyoctanoyl-CoA. (S)-3-Hydroxyoctanoyl-CoA <=> trans-Oct-2-enoyl-CoA + H2O (R04746, EC 4.2.1.17). Catalysed by enoyl-CoA hydratase: T1E_5589, T1E_0546, T1E_5451, T1E_5533; 3-hydroxyacyl-CoA dehydrogenase / enoyl-CoA hydratase / 3-hydroxybutyryl-CoA epimerase / enoyl-CoA isomerase: fadB.
(19) (S)-3-Hydroxyoctanoyl-CoA <=> 3-Oxooctanoyl-CoA. (S)-3-Hydroxyoctanoyl-CoA + NAD+ <=> 3-Oxooctanoyl-CoA + NADH + H+ (R04745, EC 1.1.1.35). Catalysed by 3-hydroxyacyl-CoA dehydrogenase / enoyl-CoA hydratase / 3-hydroxybutyryl-CoA epimerase / enoyl-CoA isomerase: fadB.
(20) 3-Oxooctanoyl-CoA <=> Hexanoyl-CoA + Acetyl-CoA. Hexanoyl-CoA + Acetyl-CoA <=> CoA + 3-Oxooctanoyl-CoA (R04747, EC 2.3.1.16). Catalysed by acetyl-CoA acyltransferase: pkt3, fadA.
(21) Hexanoyl-CoA => trans-Hex-2-enoyl-CoA. Hexanoyl-CoA + FAD <=> trans-Hex-2-enoyl-CoA + FADH2 (R04751, EC 1.3.8.1, 1.3.8.7, 1.3.99.-). Catalysed by butyryl-CoA dehydrogenase: mmgC (T1E_0547); acyl-CoA dehydrogenase: T1E_5242, acdA; acyl-CoA dehydrogenase: fadE.
(22) trans-Hex-2-enoyl-CoA <=> (S)-Hydroxyhexanoyl-CoA. (S)-Hydroxyhexanoyl-CoA <=> trans-Hex-2-enoyl-CoA + H2O (R04749, EC 4.2.1.17). Catalysed by enoyl-CoA hydratase: T1E_5589, T1E_0546, T1E_5451, T1E_5533; 3-hydroxyacyl-CoA dehydrogenase / enoyl-CoA hydratase / 3-hydroxybutyryl-CoA epimerase / enoyl-CoA isomerase: fadB.
(23) (S)-Hydroxyhexanoyl-CoA <=> 3-Oxohexanoyl-CoA. (S)-Hydroxyhexanoyl-CoA + NAD+ <=> 3-Oxohexanoyl-CoA + NADH + H+ (R04748, EC 1.1.1.35). Catalysed by 3-hydroxyacyl-CoA dehydrogenase / enoyl-CoA hydratase / 3-hydroxybutyryl-CoA epimerase / enoyl-CoA isomerase: fadB.
(24) 3-Oxohexanoyl-CoA <=> Butanoyl-CoA + Acetyl-CoA. Acetyl-CoA + Butanoyl-CoA <=> CoA + 3-Oxohexanoyl-CoA (R01177, EC 2.3.1.16, 2.3.1.9). Catalysed by acetyl-CoA C-acetyltransferase: thio (T1E_0548), thlA (T1E_0149), fadI (T1E_3753), pkt3; acetyl-CoA acyltransferase: pkt3, fadA.
(25) Butanoyl-CoA => Crotonoyl-CoA. Butanoyl-CoA + FAD <=> FADH2 + Crotonoyl-CoA (R01175, EC 1.3.8.1, 1.3.8.7, 1.3.99.-). Catalysed by butyryl-CoA dehydrogenase: mmgC; acyl-CoA dehydrogenase: T1E_5242, acdA; acyl-CoA dehydrogenase: fadE.
(26) Crotonoyl-CoA <=> (S)-3-Hydroxybutanoyl-CoA. (S)-3-Hydroxybutanoyl-CoA <=> Crotonoyl-CoA + H2O (R03026, EC 4.2.1.17). Catalysed by enoyl-CoA hydratase: T1E_5589, T1E_0546, T1E_5451, T1E_5533; 3-hydroxyacyl-CoA dehydrogenase / enoyl-CoA hydratase / 3-hydroxybutyryl-CoA epimerase / enoyl-CoA isomerase: fadB.
(27) (S)-3-Hydroxybutanoyl-CoA <=> Acetoacetyl-CoA. (S)-3-Hydroxybutanoyl-CoA + NAD+ <=> Acetoacetyl-CoA + NADH + H+ (R01975, EC 1.1.1.35). Catalysed by 3-hydroxyacyl-CoA dehydrogenase / enoyl-CoA hydratase / 3-hydroxybutyryl-CoA epimerase / enoyl-CoA isomerase: fadB.
(28) Acetoacetyl-CoA <=> Acetyl-CoA. 2 Acetyl-CoA <=> CoA + Acetoacetyl-CoA (R00238, EC 2.3.1.16, 2.3.1.9). Catalysed by acetyl-CoA C-acetyltransferase: thio, thlA, fadI, pkt3; acetyl-CoA acyltransferase: pkt3, fadA.

[Further reactions]
* Hexadecanoic acid <=> Palmitoyl-CoA. ATP + Hexadecanoic acid + CoA <=> AMP + Palmitoyl-CoA + Diphosphate (R01280, EC 6.2.1.3). Catalysed by long-chain-fatty-acid---CoA ligase: fadD (T1E_3093), T1E_3094.
* (S)-3-Hydroxybutanoyl-CoA <=> (R)-3-Hydroxybutanoyl-CoA (R03276, EC 5.1.2.3). Catalysed by 3-hydroxyacyl-CoA dehydrogenase / enoyl-CoA hydratase / 3-hydroxybutyryl-CoA epimerase / enoyl-CoA isomerase: fadB.
* Glutaryl-CoA => Crotonoyl-CoA. Glutaryl-CoA + FAD <=> FADH2 + Crotonoyl-CoA + CO2 (R02487, EC 1.3.8.6). Catalysed by glutaryl-CoA dehydrogenase: gcdH (T1E_0579).
* cis,cis-3,6-Dodecadienoyl-CoA <=> trans,cis-Lauro-2,6-dienoyl-CoA (R04756, EC 5.3.3.8). Catalysed by 3-hydroxyacyl-CoA dehydrogenase / enoyl-CoA hydratase / 3-hydroxybutyryl-CoA epimerase / enoyl-CoA isomerase: fadB.
* Primary alcohol <=> Aldehyde. Primary alcohol + NAD+ <=> Aldehyde + NADH + H+ (R00623, EC 1.1.1.1). Catalysed by S-(hydroxymethyl)glutathione dehydrogenase / alcohol dehydrogenase: T1E_4967, adhC (T1E_5518); alcohol dehydrogenase, propanol-preferring: adhP (T1E_1466).
* Aldehyde <=> Fatty acid. Aldehyde + NAD+ + H2O <=> Fatty acid + NADH + H+ (R00631, EC 1.2.1.3). Catalysed by aldehyde dehydrogenase (NAD+): T1E_1733, ald5 (T1E_3939).
* Oxidized rubredoxin => Reduced rubredoxin. 2 Reduced rubredoxin + NAD+ + H+ <=> 2 Oxidized rubredoxin + NADH (R02000, EC 1.18.1.1). Catalysed by rubredoxin---NAD+ reductase: T1E_3999, rubB (T1E_3940).

[Modules complete in this genome]
* beta-Oxidation, acyl-CoA synthesis (M00086)
* beta-Oxidation (M00087)
